A KEGG organism pathway
Organism: Tistrella mobilis (Prokaryotes > Bacteria > Alphaproteobacteria > Tistrella)
Projected from a reference pathway through KEGG orthologs, so not all of it need apply to this organism.

## Reactions
- Ethylbenzene => Styrene. Ethylbenzene <=> Styrene + 2 H+ (R05424, EC 1.14.12.12). Catalysed by naphthalene 1,2-dioxygenase ferredoxin component: doxA (TMO_a0552).
- Ethylbenzene => (S)-1-Phenylethanol. Ethylbenzene + Oxygen + NADH + H+ <=> (S)-1-Phenylethanol + NAD+ + H2O (R05425, EC 1.14.12.12). Catalysed by naphthalene 1,2-dioxygenase ferredoxin component: doxA.
- Acetophenone => 2-Hydroxyacetophenone. 2 Acetophenone + Oxygen <=> 2 2-Hydroxyacetophenone (R05427, EC 1.14.12.12). Catalysed by naphthalene 1,2-dioxygenase ferredoxin component: doxA.
- Benzoylacetyl-CoA => Acetyl-CoA + Benzoyl-CoA. Benzoylacetyl-CoA + CoA <=> Benzoyl-CoA + Acetyl-CoA (R05506, EC 2.3.1.16). Catalysed by acetyl-CoA acyltransferase: TMO_2408, TMO_c0429, fadA (TMO_c0784).
- (S)-1-Phenylethanol => Acetophenone. (S)-1-Phenylethanol + Oxygen + NADH + H+ <=> Acetophenone + NAD+ + 2 H2O (R05426, EC 1.14.12.12). Catalysed by naphthalene 1,2-dioxygenase ferredoxin component: doxA.
- Ethylbenzene => cis-1,2-Dihydro-3-ethylcatechol. Ethylbenzene + Oxygen + NADH + H+ <=> cis-1,2-Dihydro-3-ethylcatechol + NAD+ (R05440, EC 1.14.12.-). Catalysed by ethylbenzene dioxygenase subunit alpha: hcaE (TMO_b0117).

The pathway described above: Ethylbenzene degradation - Tistrella mobilis
KEGG pathway tmo00642
Class: Metabolism > Xenobiotics biodegradation and metabolism
